Glycerophospholipid metabolism in unclassified Bacteroidales (metagenomic species pangenome msp_0987)
Subsystem of Gut microbiome atlas model msp_0987, a genome-scale metabolic model of unclassified Bacteroidales (metagenomic species pangenome msp_0987). It holds 12 reactions.
The model file names no subsystems; reactions are grouped by the subsystem or pathway that their identifiers have in BiGG, VMH, KEGG or MetaCyc, so a group may be only a fragment of its pathway.

1. sn-Glycero-3-phosphocholine glycerophosphohydrolase (rxn00758), EC 3.1.4.2, 3.1.4.46
   H2O + Glycerophosphocholine => Glycerol-3-phosphate + Choline  (cytosol)

2. sn-Glycerol-3-phosphate:(acceptor) 2-oxidoreductase (rxn00616), EC 1.1.99.5
   FAD + Glycerol-3-phosphate <=> Glycerone-phosphate + FADH2  (cytosol)

3. sn-Glycerol-3-phosphate:NADP+ 2-oxidoreductase (rxn00612), EC 1.1.1.261, 1.1.1.94
   NADPH + H+ + Glycerone-phosphate => NADP + Glycerol-3-phosphate  (cytosol)

4. CTP:sn-glycerol-3-phosphate cytidylyltransferase (rxn00621), EC 2.7.7.39
   CTP + Glycerol-3-phosphate <=> PPi + CDPglycerol  (cytosol)

5. CDPdiacylglycerol:sn-glycerol-3-phosphate 3-phosphatidyltransferase (rxn06045), EC 2.7.8.5
   Glycerol-3-phosphate + CDP-diacylglycerol => CMP + Phosphatidylglycerophosphate  (cytosol)

6. Acyl-CoA:glycerone-phosphate O-acyltransferase (rxn05919), EC 2.3.1.42
   Glycerone-phosphate + Acyl-CoA => CoA + Acylglycerone phosphate  (cytosol)

7. rxn06233, EC 1.1.1.101
   NADPH + H+ + Acylglycerone phosphate => NADP + 1-Acyl-sn-glycerol 3-phosphate  (cytosol)

8. sn-Glycero-3-phosphoethanolamine glycerophosphohydrolase (rxn01073), EC 3.1.4.2, 3.1.4.46
   H2O + Glycerophosphoethanolamine => Glycerol-3-phosphate + Aminoethanol  (cytosol)

9. CTP:choline-phosphate cytidylyltransferase (rxn01380), EC 2.7.7.15
   CTP + Phosphocholine <=> PPi + CDPcholine  (cytosol)

10. CTP:phosphatidate cytidyltransferase (rxn06043), EC 2.7.7.41
   CTP + 1,2-diacyl-sn-glycerol 3-phosphate <=> PPi + CDP-diacylglycerol  (cytosol)

11. Phsophatidyl-L-serine carboxy-lyase (rxn06090), EC 4.1.1.65
   H+ + ps_BS => CO2 + Phosphatidylethanolamine  (cytosol)

12. cardiolipin synthase (rxn07267), EC 2.7.8.-
   2 Phosphatidylglycerol <=> Glycerol + Cardiolipin  (cytosol)